Trehalose biosynthesis in Actinoplanes utahensis

Class: Glycan biosynthesis. Proteins placed by automatic annotation (unreviewed entries).

Member: trehalose-phosphatase (EC 3.1.3.12). Genes: MB27_40540 (A0A0A6UEX3)
  alpha,alpha-trehalose 6-phosphate + H2O = alpha,alpha-trehalose + phosphate [RHEA:23420]
Other members. Genes: MB27_18755 (A0A0A6UL46)
